AGORA2 Blautia luti ERR1022337: Nucleotide interconversion
Organism: Blautia luti ERR1022337
44 reactions and 29 genes.

- AMP + ATP <=> 2 ADP in the cytosol. Adenylate Kinase (EC 2.7.4.3), encoded by ERR1022337.contigs.RAST.CDS.3257.
- ADPribose + H2O => AMP + 2 H+ + alpha-D-Ribose 5-phosphate in the cytosol. ADPribose Diphosphatase (EC 3.6.1.13), encoded by ERR1022337.contigs.RAST.CDS.1935.
- L-aspartate + GTP + IMP => N6-(1,2-Dicarboxyethyl)-AMP + GDP + 2 H+ + phosphate in the cytosol. Adenylosuccinate Synthase (EC 6.3.4.4), encoded by ERR1022337.contigs.RAST.CDS.3094.
- H2O + adenosine 3,5-bismonophosphate(4-) => AMP + phosphate in the cytosol. 3, 5-Bisphosphate Nucleotidase (EC 3.1.3.7, 3.1.3.97), no gene assigned.
- ATP + Cytidine => ADP + CMP + H+ in the cytosol. ATPcytidine 5-Phosphotransferase (EC 2.7.1.213, 2.7.1.48), encoded by ERR1022337.contigs.RAST.CDS.1868 or ERR1022337.contigs.RAST.CDS.2615.
- Cytidine + GTP => CMP + GDP + H+ in the cytosol. cytidine kinase (GTP) (EC 2.7.1.213, 2.7.1.48), encoded by ERR1022337.contigs.RAST.CDS.1868 or ERR1022337.contigs.RAST.CDS.2615.
- Cytidine + ITP(3-) => CMP + H+ + IDP(3-) in the cytosol. ITPcytidine 5-phosphotransferase (EC 2.7.4.14), encoded by ERR1022337.contigs.RAST.CDS.2027 or ERR1022337.contigs.RAST.CDS.1191 or ERR1022337.contigs.RAST.CDS.2471 or ERR1022337.contigs.RAST.CDS.1793 or ERR1022337.contigs.RAST.CDS.2795 or ERR1022337.contigs.RAST.CDS.2241.
- ATP + CMP <=> ADP + CDP in the cytosol. Cytidylate Kinase (CMP) (EC 2.7.4.14, 2.7.4.25), encoded by ERR1022337.contigs.RAST.CDS.2471 or ERR1022337.contigs.RAST.CDS.1191 or ERR1022337.contigs.RAST.CDS.2027 or ERR1022337.contigs.RAST.CDS.2241 or ERR1022337.contigs.RAST.CDS.2795 or ERR1022337.contigs.RAST.CDS.1793.
- ATP + dCMP <=> ADP + dCDP in the cytosol. Cytidylate Kinase (dCMP) (EC 2.7.4.13, 2.7.4.14, 2.7.4.25), encoded by ERR1022337.contigs.RAST.CDS.2795 or ERR1022337.contigs.RAST.CDS.1793 or ERR1022337.contigs.RAST.CDS.2241 or ERR1022337.contigs.RAST.CDS.2471 or ERR1022337.contigs.RAST.CDS.1191 or ERR1022337.contigs.RAST.CDS.2027.
- ATP + dGMP <=> ADP + dGDP in the cytosol. Deoxyguanylate Kinase (dGMP:ATP) (EC 2.7.4.12, 2.7.4.13, 2.7.4.8), encoded by ERR1022337.contigs.RAST.CDS.1827 or ERR1022337.contigs.RAST.CDS.1037.
- Deoxyuridine + phosphate <=> 2-Deoxy-D-ribose 1-phosphate + uracil in the cytosol. Deoxyuridine Phosphorylase (EC 2.4.2.1, 2.4.2.2, 2.4.2.3, 2.4.2.4), encoded by ERR1022337.contigs.RAST.CDS.363.
- H2O + IMP + NAD+ => H+ + NADH + Xanthosine 5-phosphate in the cytosol. IMP Dehydrogenase (EC 1.1.1.205), encoded by ERR1022337.contigs.RAST.CDS.2746 or ERR1022337.contigs.RAST.CDS.877.
- ATP + L-glutamine + H2O + Xanthosine 5-phosphate => AMP + L-glutamate + GMP + 2 H+ + Diphosphate in the cytosol. GMP Synthase (EC 6.3.5.2), encoded by ERR1022337.contigs.RAST.CDS.2938.
- ATP + GMP <=> ADP + GDP in the cytosol. Guanylate Kinase (GMP:ATP) (EC 2.7.4.8), encoded by ERR1022337.contigs.RAST.CDS.1827 or ERR1022337.contigs.RAST.CDS.1037.
- dATP + GMP <=> dADP + GDP in the cytosol. guanylate kinase (GMPdATP) (EC 2.7.4.8), encoded by ERR1022337.contigs.RAST.CDS.1827 or ERR1022337.contigs.RAST.CDS.1037.
- ATP + dAMP(2-) <=> ADP + dADP in the cytosol. ATP:AMP Phosphotransferase Ec:2.7.4.11, encoded by ERR1022337.contigs.RAST.CDS.3257.
- GMP + H2O => Guanosine + phosphate in the cytosol. 5-Nucleotidase (GMP) (EC 3.1.3.5), encoded by ERR1022337.contigs.RAST.CDS.3002.
- Guanosine + H2O => Guanine + D-ribose in the cytosol. Guanosine ribohydrolase (EC 3.2.2.1), encoded by ERR1022337.contigs.RAST.CDS.628.
- H2O + Xanthosine 5-phosphate => phosphate + xanthosine in the cytosol. 5-Nucleotidase (XMP) (EC 3.1.3.5), encoded by ERR1022337.contigs.RAST.CDS.3002.
- phosphate + xanthosine <=> alpha-D-Ribose 1-phosphate + Xanthine in the cytosol. Purine-Nucleoside Phosphorylase (Xanthosine) (EC 2.4.2.-, 2.4.2.1), encoded by ERR1022337.contigs.RAST.CDS.363.
- Adenosine + phosphate <=> Adenine + alpha-D-Ribose 1-phosphate in the cytosol. Purine-Nucleoside Phosphorylase (Adenosine) (EC 2.4.2.1), encoded by ERR1022337.contigs.RAST.CDS.363.
- Adenine + H2O + H+ => Hypoxanthine + Ammonium in the cytosol. adenine deaminase (EC 3.5.4.2), encoded by ERR1022337.contigs.RAST.CDS.2014.
- H2O + Hypoxanthine + NAD+ => H+ + NADH + Xanthine in the cytosol. hypoxanthine dehydrogenase (EC 1.17.1.4), encoded by ERR1022337.contigs.RAST.CDS.242.
- H2O + xanthosine => D-ribose + Xanthine in the cytosol. Xanthosine hydrolase (EC 3.2.2.8), encoded by ERR1022337.contigs.RAST.CDS.628.
- H2O + Inosine => Hypoxanthine + D-ribose in the cytosol. Inosine hydrolase (EC 3.2.2.8), encoded by ERR1022337.contigs.RAST.CDS.628.
- ATP + GDP <=> ADP + GTP in the cytosol. Nucleoside-Diphosphate Kinase (ATP:GDP) (EC 2.7.4.6), no gene assigned.
- ATP + UDP <=> ADP + UTP in the cytosol. Nucleoside-Diphosphate Kinase (ATP:UDP) (EC 2.7.4.6), no gene assigned.
- ATP + Ammonium + UTP => ADP + CTP + 2 H+ + phosphate in the cytosol. CTP Synthase (NH3) (EC 6.3.4.2), encoded by ERR1022337.contigs.RAST.CDS.2633.
- CTP + Reduced thioredoxin => dCTP + H2O + Oxidized thioredoxin in the cytosol. ribonucleoside-triphosphate reductase (CTP) (EC 1.17.4.2), encoded by ERR1022337.contigs.RAST.CDS.2750 or ERR1022337.contigs.RAST.CDS.2724.
- Cytidine + UTP => CMP + H+ + UDP in the cytosol. UTPcytidine 5-phosphotransferase (EC 2.7.1.48), encoded by ERR1022337.contigs.RAST.CDS.1868 or ERR1022337.contigs.RAST.CDS.2615.
- Reduced thioredoxin + UTP => dUTP + H2O + Oxidized thioredoxin in the cytosol. ribonucleoside-triphosphate reductase (UTP) (EC 1.17.4.2), encoded by ERR1022337.contigs.RAST.CDS.2724 or ERR1022337.contigs.RAST.CDS.2750.
- dAMP(2-) + H2O => 2-deoxyadenosine + phosphate in the cytosol. 5-Nucleotidase (dAMP) (EC 3.1.3.5, 3.1.3.89), encoded by ERR1022337.contigs.RAST.CDS.3002.
- 2-deoxyadenosine + H2O + H+ => Deoxyinosine + Ammonium in the cytosol. Deoxyadenosine Deaminase (EC 3.5.4.4), encoded by ERR1022337.contigs.RAST.CDS.708.
- AMP + H2O => Adenosine + phosphate in the cytosol. 5-Nucleotidase (AMP) (EC 3.1.3.5), encoded by ERR1022337.contigs.RAST.CDS.3002.
- dGMP + H2O => Deoxyguanosine + phosphate in the cytosol. 5-Nucleotidase (dGMP) (EC 3.1.3.5, 3.1.3.89), encoded by ERR1022337.contigs.RAST.CDS.3002.
- ATP + Reduced thioredoxin => dATP + H2O + Oxidized thioredoxin in the cytosol. ribonucleoside-triphosphate reductase (ATP) (EC 1.17.4.2), encoded by ERR1022337.contigs.RAST.CDS.2750 or ERR1022337.contigs.RAST.CDS.2724.
- GTP + Reduced thioredoxin => dGTP + H2O + Oxidized thioredoxin in the cytosol. ribonucleoside-triphosphate reductase (GTP) (EC 1.17.4.2), encoded by ERR1022337.contigs.RAST.CDS.2724 or ERR1022337.contigs.RAST.CDS.2750.
- dGTP + H2O => Deoxyguanosine + triphosphate(5-) in the cytosol. Nucleoside triphosphate tripolyhydrolase (EC 3.1.5.1), encoded by ERR1022337.contigs.RAST.CDS.2620.
- AMP + triphosphate(5-) <=> ADP + Diphosphate in the cytosol. adenylate kinase (Inorganic triphosphate) (EC 2.7.4.3), encoded by ERR1022337.contigs.RAST.CDS.3257.
- ATP + H+ + sulfate => 5-adenylyl sulfate(2-) + Diphosphate in the cytosol. Sulfate Adenylyltransferase (EC 2.7.7.4), encoded by ERR1022337.contigs.RAST.CDS.1082 or ERR1022337.contigs.RAST.CDS.1083.
- dUMP + 5,10-Methylenetetrahydrofolate => 7,8-Dihydrofolate + dTMP in the cytosol. Thymidylate Synthase (EC 2.1.1.45), encoded by ERR1022337.contigs.RAST.CDS.860.
- ATP + dTMP => ADP + dTDP in the cytosol. DTMP Kinase (EC 2.7.4.12, 2.7.4.13, 2.7.4.9), no gene assigned.
- ATP + dTDP <=> ADP + dTTP in the cytosol. Nucleoside-Diphosphate Kinase (ATP:dTDP) (EC 2.7.4.6), no gene assigned.
- ATP + UMP <=> ADP + UDP in the cytosol. UMP Kinase (EC 2.7.4.14, 2.7.4.22, 2.7.4.4), no gene assigned.

Genes: ERR1022337.contigs.RAST.CDS.2014, ERR1022337.contigs.RAST.CDS.3257, ERR1022337.contigs.RAST.CDS.1935, ERR1022337.contigs.RAST.CDS.3094, ERR1022337.contigs.RAST.CDS.2633, ERR1022337.contigs.RAST.CDS.1868, ERR1022337.contigs.RAST.CDS.2615, ERR1022337.contigs.RAST.CDS.2027, ERR1022337.contigs.RAST.CDS.1191, ERR1022337.contigs.RAST.CDS.2471, ERR1022337.contigs.RAST.CDS.1793, ERR1022337.contigs.RAST.CDS.2795, ERR1022337.contigs.RAST.CDS.2241, ERR1022337.contigs.RAST.CDS.708, ERR1022337.contigs.RAST.CDS.1827, ERR1022337.contigs.RAST.CDS.1037, ERR1022337.contigs.RAST.CDS.363, ERR1022337.contigs.RAST.CDS.2938, ERR1022337.contigs.RAST.CDS.628, ERR1022337.contigs.RAST.CDS.242, ERR1022337.contigs.RAST.CDS.2746, ERR1022337.contigs.RAST.CDS.877, ERR1022337.contigs.RAST.CDS.3002, ERR1022337.contigs.RAST.CDS.2620, ERR1022337.contigs.RAST.CDS.2750, ERR1022337.contigs.RAST.CDS.2724, ERR1022337.contigs.RAST.CDS.1082, ERR1022337.contigs.RAST.CDS.1083, ERR1022337.contigs.RAST.CDS.860